Protein modification > glycosylation > O-linked glycosylation > serine/threonine O-linked glycosylation > serine alpha-1,3-galactosyltransferase (SGT1)
Marchantia polymorpha, MapMan bin assignment (MapMan store resource 538)

Identifier: 18.1.2.2.4
Parent bin: Protein modification > glycosylation > O-linked glycosylation > serine/threonine O-linked glycosylation

Genes assigned to this bin (1):
- mapoly0014s0026
